Regulon: Thhalv10004635m.g targets
Species: Eutrema salsugineum
Database: PlantRegMap
Method: promoter scan with the factor's binding motif, no further support

Genes with the motif in their promoter (137):
Thhalv10018009m.g Thhalv10020820m.g Thhalv10028080m.g Thhalv10014439m.g Thhalv10021408m.g Thhalv10008520m.g Thhalv10017270m.g Thhalv10024932m.g Thhalv10015638m.g Thhalv10010979m.g Thhalv10008580m.g Thhalv10022100m.g Thhalv10001581m.g Thhalv10008112m.g Thhalv10010584m.g Thhalv10006080m.g Thhalv10013625m.g Thhalv10029385m.g Thhalv10015436m.g Thhalv10014472m.g Thhalv10027614m.g Thhalv10000746m.g Thhalv10006375m.g Thhalv10016091m.g Thhalv10025116m.g
Thhalv10007387m.g Thhalv10012615m.g Thhalv10026840m.g Thhalv10014558m.g Thhalv10010381m.g Thhalv10020859m.g Thhalv10013586m.g Thhalv10027740m.g Thhalv10014098m.g Thhalv10010810m.g Thhalv10015304m.g Thhalv10012818m.g Thhalv10027876m.g Thhalv10013849m.g Thhalv10028644m.g Thhalv10008907m.g Thhalv10010628m.g Thhalv10010798m.g Thhalv10020934m.g Thhalv10010866m.g Thhalv10025847m.g Thhalv10018631m.g Thhalv10012460m.g Thhalv10026192m.g Thhalv10023199m.g
Thhalv10007562m.g Thhalv10004343m.g Thhalv10006073m.g Thhalv10019632m.g Thhalv10023991m.g Thhalv10006023m.g Thhalv10021621m.g Thhalv10008303m.g Thhalv10020402m.g Thhalv10010236m.g Thhalv10004623m.g Thhalv10014844m.g Thhalv10012622m.g Thhalv10008187m.g Thhalv10014300m.g Thhalv10017257m.g Thhalv10025973m.g Thhalv10000196m.g Thhalv10020595m.g Thhalv10001213m.g Thhalv10015416m.g Thhalv10002540m.g Thhalv10013622m.g Thhalv10012891m.g Thhalv10009071m.g
Thhalv10022825m.g Thhalv10010467m.g Thhalv10015476m.g Thhalv10022339m.g Thhalv10019076m.g Thhalv10023220m.g Thhalv10003565m.g Thhalv10002690m.g Thhalv10007756m.g Thhalv10004729m.g Thhalv10000103m.g Thhalv10022340m.g Thhalv10000321m.g Thhalv10017545m.g Thhalv10003130m.g Thhalv10028645m.g Thhalv10029064m.g Thhalv10021068m.g Thhalv10006840m.g Thhalv10012213m.g Thhalv10026158m.g Thhalv10023914m.g Thhalv10006210m.g Thhalv10028926m.g Thhalv10028895m.g
Thhalv10008833m.g Thhalv10023202m.g Thhalv10018538m.g Thhalv10028177m.g Thhalv10022332m.g Thhalv10000121m.g Thhalv10006212m.g Thhalv10001232m.g Thhalv10020089m.g Thhalv10006629m.g Thhalv10004059m.g Thhalv10023961m.g Thhalv10025849m.g Thhalv10015733m.g Thhalv10004005m.g Thhalv10008316m.g Thhalv10019295m.g Thhalv10011060m.g Thhalv10020458m.g Thhalv10021780m.g Thhalv10017848m.g Thhalv10028361m.g Thhalv10028927m.g Thhalv10013906m.g Thhalv10017912m.g
Thhalv10014066m.g Thhalv10009621m.g Thhalv10001031m.g Thhalv10005697m.g Thhalv10018010m.g Thhalv10006086m.g Thhalv10004394m.g Thhalv10012038m.g Thhalv10006480m.g Thhalv10024954m.g Thhalv10009456m.g Thhalv10001679m.g
